Organism: Proteus vulgaris. Proteins placed by automatic annotation (unreviewed entries).

Member: glycine hydroxymethyltransferase (EC 2.1.2.1). Genes: glyA (GTH24_13160, A0A6G6SJ82)
  (6R)-5,10-methylene-5,6,7,8-tetrahydrofolate + glycine + H2O = (6S)-5,6,7,8-tetrahydrofolate + L-serine [RHEA:15481]
Member: methylenetetrahydrofolate reductase (NADH) (EC 1.5.1.54); methylenetetrahydrofolate reductase [NAD(P)H] (EC 1.5.1.20). Genes: metF (GTH24_18985, A0A6G6SMU6)
  (6S)-5-methyl-5,6,7,8-tetrahydrofolate + NAD(+) = (6R)-5,10-methylene-5,6,7,8-tetrahydrofolate + NADH + H(+) [RHEA:19821]
Member: formate--tetrahydrofolate ligase (EC 6.3.4.3). Genes: fhs (GTH24_05910, A0A6G6SIF1)
  (6S)-5,6,7,8-tetrahydrofolate + formate + ATP = (6R)-10-formyltetrahydrofolate + ADP + phosphate [RHEA:20221]
Member: methylenetetrahydrofolate dehydrogenase (NADP(+)) (EC 1.5.1.5); methenyltetrahydrofolate cyclohydrolase (EC 3.5.4.9). Genes: folD (GTH24_15490, A0A6G6SN45)
  (6R)-5,10-methylene-5,6,7,8-tetrahydrofolate + NADP(+) = (6R)-5,10-methenyltetrahydrofolate + NADPH [RHEA:22812]
  (6R)-5,10-methenyltetrahydrofolate + H2O = (6R)-10-formyltetrahydrofolate + H(+) [RHEA:23700]

Pathway: tetrahydrofolate interconversion (one-carbon metabolism) in Proteus vulgaris.
